One subsystem of EMBL GEMs Pseudoxanthomonas suwonensis 11 1, a genome-scale metabolic model of Pseudoxanthomonas suwonensis 11 1: 3 reactions and 3 genes.
The model file names no subsystems; reactions are grouped by the subsystem or pathway that their identifiers have in BiGG, VMH, KEGG or MetaCyc, so a group may be only a fragment of its pathway.

1. Acyl-CoA dehydrogenase (butanoyl-CoA), EC 1.3.99.2
   Crotonoyl-CoA + H+ + NADH → Butanoyl-CoA + NAD+  (cytosol)
   Genes: WP_013535466.1

2. Acyl-CoA dehydrogenase (hexanoyl-CoA), EC 1.3.1.44
   H+ + Trans-Hex-2-enoyl-CoA + NADH → Hexanoyl-CoA (n-C6:0CoA) + NAD+  (cytosol)
   Genes: WP_013534214.1 or WP_013535466.1

3. Fatty acid  CoA ligase  tetradecanoate
   ATP + CoA + Tetradecanoate (n-C14:0) → AMP + Diphosphate + Tetradecanoyl-CoA (n-C14:0CoA)  (cytosol)
   Genes: WP_013533817.1

Subsystem: Fatty Acid Degradation